ABC transporters - Horticoccus luteus
KEGG pathway ole02010
Organism: Horticoccus luteus (Prokaryotes > Bacteria > Verrucomicrobiota > Horticoccus)
The steps and any description are KEGG's general ones. This genome's genes are matched to them by orthology.
Class: Environmental Information Processing > Membrane transport

Interactions and regulation (reference wiring, genes placed by orthology):
- Orthophosphate is linked to the complex of pstB + pstA + pstC + pstS/K0B96_12875 [pstS] (relation type not given).
- Lipopolysaccharide is linked to the complex of K0B96_03985 [wzt]/K0B96_06990 [wzt]/K0B96_07805 [wzt] + K0B96_03990 [wzm]/K0B96_06995 [wzm]/K0B96_07810 [wzm] (relation type not given).
- Sodium cation is linked to the complex of K0B96_12940 [natA] + K0B96_12935 [natB] (relation type not given).
- Fe3+ is linked to the complex of K0B96_06100 [afuB] + K0B96_06040 [afuA] (relation type not given).
- Molybdate is linked to the complex of modB + modA (relation type not given).
- Lipoprotein is linked to the complex of K0B96_04020 [lolD]/K0B96_05140 [lolD] + K0B96_04015 [lolC_E_F]/K0B96_05135 [lolC_E_F] (relation type not given).
- Lipopolysaccharide is linked to the complex of lptB + K0B96_07575 [lptG] + K0B96_16790 [lptF] (relation type not given).
- Maltose/Maltodextrin is linked to ugpC (relation type not given).
- Galactose oligosaccharide/Cyclomaltodextrin/Maltodextrin is linked to ugpC (relation type not given).
- Melibiose/Raffinose/Isomaltotriose is linked to the complex of ugpC + K0B96_01625 [msmG] + K0B96_01620 [msmF] + K0B96_01700 [msmE]/K0B96_15275 [msmE]/K0B96_15285 [msmE] (relation type not given).
- Mannitol/D-Sorbitol is linked to ugpC (relation type not given).
- Sucrose/Maltose/alpha,alpha-Trehalose is linked to ugpC (relation type not given).
- Oligopeptide is linked to the complex of K0B96_07255 [oppF] + K0B96_07260 [oppD] + K0B96_10960 [oppC] + K0B96_10955 [oppB] + K0B96_01905 [oppA]/K0B96_04225 [oppA] (relation type not given).
- N-Acetyl-D-glucosamine is linked to the complex of K0B96_17145 [ngcG] + K0B96_17150 [ngcE] (relation type not given).
- Cellobiose is linked to ugpC (relation type not given).
- alpha-1,5-L-Arabinobiose/alpha-1,5-L-Arabinotriose/alpha-1,5-L-Arabinotetraose is linked to ugpC (relation type not given).
- Chitobiose is linked to ugpC (relation type not given).
- Phospholipid is linked to the complex of K0B96_01680 [mlaF]/K0B96_02720 [mlaF] + K0B96_01675 [mlaE]/K0B96_02715 [mlaE] + K0B96_01685 [mlaD]/K0B96_02725 [mlaD] (relation type not given).
- D-Glucose/D-Mannose is linked to ugpC (relation type not given).
- AI-2/D-Ribose/D-Xylose is linked to the complex of K0B96_09615 [rbsA]/K0B96_00610 [rbsA] + K0B96_09620 [rbsC]/K0B96_00620 [rbsC] + K0B96_00615 [rbsB]/K0B96_09610 [rbsB] (relation type not given).
- D-Rhamnose is linked to the complex of K0B96_10440 [rhaT] + K0B96_10445 [rhaP] + K0B96_10450 [rhaS] (relation type not given).

Genes:
- modA (K0B96_13300): molybdate ABC transporter substrate-binding protein [K02020]
- modB (K0B96_13305): molybdate ABC transporter permease subunit [K02018]
- K0B96_06040: ABC transporter substrate-binding protein [K02012]
- K0B96_06100: iron ABC transporter permease [K02011]
- ugpC (K0B96_08230): sn-glycerol-3-phosphate ABC transporter ATP-binding protein UgpC [K10112; EC 7.5.2.-]
- K0B96_01700: extracellular solute-binding protein [K10117]
- K0B96_15275: extracellular solute-binding protein [K10117]
- K0B96_15285: extracellular solute-binding protein [K10117]
- K0B96_01620: sugar ABC transporter permease [K10118]
- K0B96_01625: carbohydrate ABC transporter permease [K10119]
- K0B96_17150: extracellular solute-binding protein [K10200, K10201]
- K0B96_17145: carbohydrate ABC transporter permease [K10202]
- K0B96_01685: MlaD family protein [K02067]
- K0B96_02725: MlaD family protein [K02067]
- K0B96_01675: ABC transporter permease [K02066]
- K0B96_02715: ABC transporter permease [K02066]
- K0B96_01680: ATP-binding cassette domain-containing protein [K02065]
- K0B96_02720: ATP-binding cassette domain-containing protein [K02065]
- K0B96_00615: substrate-binding domain-containing protein [K10439]
- K0B96_09610: substrate-binding domain-containing protein [K10439]
- K0B96_09620: ABC transporter permease [K10440]
- K0B96_00620: ABC transporter permease [K10440]
- K0B96_09615: sugar ABC transporter ATP-binding protein [K10441; EC 7.5.2.7]
- K0B96_00610: sugar ABC transporter ATP-binding protein [K10441; EC 7.5.2.7]
- K0B96_10450: substrate-binding domain-containing protein [K10559]
- K0B96_10445: ABC transporter permease [K10560]
- K0B96_10440: sugar ABC transporter ATP-binding protein [K10562; EC 7.5.2.-]
- pstS (K0B96_11700): phosphate ABC transporter substrate-binding protein PstS [K02040]
- K0B96_12875: hypothetical protein [K02040]
- pstC (K0B96_11695): phosphate ABC transporter permease subunit PstC [K02037]
- pstA (K0B96_11690): phosphate ABC transporter permease PstA [K02038]
- pstB (K0B96_11685): phosphate ABC transporter ATP-binding protein PstB [K02036; EC 7.3.2.1]
- K0B96_01905: peptide ABC transporter substrate-binding protein [K15580]
- K0B96_04225: peptide ABC transporter substrate-binding protein [K15580]
- K0B96_10955: ABC transporter permease subunit [K15581]
- K0B96_10960: ABC transporter permease subunit [K15582]
- K0B96_07260: ABC transporter ATP-binding protein [K15583]
- K0B96_07255: ATP-binding cassette domain-containing protein [K10823]
- K0B96_03990: ABC transporter permease [K09690]
- K0B96_06995: ABC transporter permease [K09690]
- K0B96_07810: ABC transporter permease [K09690]
- K0B96_03985: ABC transporter ATP-binding protein [K09691; EC 7.5.2.14]
- K0B96_06990: ATP-binding cassette domain-containing protein [K09691; EC 7.5.2.14]
- K0B96_07805: ABC transporter ATP-binding protein [K09691; EC 7.5.2.14]
- K0B96_12935: ABC transporter permease [K09696]
- K0B96_12940: ATP-binding cassette domain-containing protein [K09697; EC 7.2.2.4]
- K0B96_04015: ABC transporter permease [K09808]
- K0B96_05135: ABC transporter permease [K09808]
- K0B96_04020: ABC transporter ATP-binding protein [K09810; EC 7.6.2.-]
- K0B96_05140: ABC transporter ATP-binding protein [K09810; EC 7.6.2.-]
- K0B96_16790: LptF/LptG family permease [K07091]
- K0B96_07575: LptF/LptG family permease [K11720]
- lptB (K0B96_11200): LPS export ABC transporter ATP-binding protein [K06861; EC 7.5.2.5]
- K0B96_16430: hypothetical protein [K19341]
- K0B96_16425: ABC transporter ATP-binding protein [K19340]
- K0B96_10965: ABC transporter ATP-binding protein/permease [K11085; EC 7.5.2.6]
- K0B96_16785: ABC transporter ATP-binding protein/permease [K18889]
- K0B96_16780: ABC transporter ATP-binding protein/permease [K18890]
- K0B96_04725: ABC transporter ATP-binding protein/permease [K18888]
